L-tryptophan degradation via kynurenine pathway in Pseudoalteromonas caenipelagi

Class: Amino-acid degradation. Proteins placed by automatic annotation (unreviewed entries).

Sub-pathway: L-kynurenine from L-tryptophan
Step 1 of 2: tryptophan 2,3-dioxygenase (EC 1.13.11.11). Genes: kynA (HG263_16800, A0A849VHA2)
  L-tryptophan + O2 = N-formyl-L-kynurenine [RHEA:24536]
